Lanosterol biosynthesis in Edolisoma coerulescens

Class: Terpene metabolism. Proteins placed by automatic annotation (unreviewed entries).

Sub-pathway: lanosterol from farnesyl diphosphate
Step 2 of 3: squalene monooxygenase (EC 1.14.14.17). Genes: Sqle (EDOCOE_R13699, A0A7K9NFV8)
  squalene + reduced [NADPH--hemoprotein reductase] + O2 = (S)-2,3-epoxysqualene + oxidized [NADPH--hemoprotein reductase] + H2O + H(+) [RHEA:25282]
